Organism: Rattus norvegicus (translated from human by orthology)

Regulation collected from pathway and interaction resources:
- Creb1 (Cyclic AMP-responsive element-binding protein 1) activates [this gene product] [SPIKE; PMID 20864035]
- Transcription factors without a cited paper, each regulates transcription of [this gene product]: A0A0G2JSI8 [JASPAR, RegNetwork, TRED, DoRothEA confidence C]; Egr1 [PAZAR, RegNetwork, TRED, DoRothEA confidence A]

Target: Kcnh8
Identifier: A0A0G2K7A0